L-threonine biosynthesis in Natrinema halophilum

Class: Amino-acid biosynthesis. Proteins placed by automatic annotation (unreviewed entries).

Sub-pathway: L-threonine from L-aspartate
Step 1 of 5: aspartate kinase (EC 2.7.2.4). Genes: HYG82_13375 (A0A7D5KJV6)
  L-aspartate + ATP = 4-phospho-L-aspartate + ADP [RHEA:23776]
Step 4 of 5: homoserine kinase (EC 2.7.1.39). Genes: thrB (HYG82_10325, A0A7D5KSA7)
  L-homoserine + ATP = O-phospho-L-homoserine + ADP + H(+) [RHEA:13985]
Step 5 of 5: threonine synthase (EC 4.2.3.1). Genes: HYG82_14980 (A0A7D5GIX7)
  O-phospho-L-homoserine + H2O = L-threonine + phosphate [RHEA:10840]

Not placed at a step:
Other members. Genes: HYG82_09235 (A0A7D5KZD5)
